Peptidoglycan biosynthesis in Rosenbergiella nectarea

Class: Cell wall biogenesis. Proteins placed by automatic annotation (unreviewed entries).

Member: D-alanine--D-alanine ligase (EC 6.3.2.4). Genes: ddl (SAMN05216522_101378, A0A1H9DQU9)
  2 D-alanine + ATP = D-alanyl-D-alanine + ADP + phosphate + H(+) [RHEA:11224]
Member: UDP-N-acetylmuramate dehydrogenase (EC 1.3.1.98). Genes: murB (SAMN05216522_1253, A0A1H9N652)
  UDP-N-acetyl-alpha-D-muramate + NADP(+) = UDP-N-acetyl-3-O-(1-carboxyvinyl)-alpha-D-glucosamine + NADPH + H(+) [RHEA:12248]
Member: glutamate racemase (EC 5.1.1.3). Genes: murI (SAMN05216522_109170, A0A1H9KKD5)
  L-glutamate = D-glutamate [RHEA:12813]
Member: UDP-N-acetylmuramoyl-L-alanine--D-glutamate ligase (EC 6.3.2.9). Genes: murD (SAMN05216522_101486, A0A1H9E1G5)
  UDP-N-acetyl-alpha-D-muramoyl-L-alanine + D-glutamate + ATP = UDP-N-acetyl-alpha-D-muramoyl-L-alanyl-D-glutamate + ADP + phosphate + H(+) [RHEA:16429]
Member: UDP-N-acetylglucosamine 1-carboxyvinyltransferase (EC 2.5.1.7). Genes: murA (SAMN05216522_10193, A0A1H9D127)
  phosphoenolpyruvate + UDP-N-acetyl-alpha-D-glucosamine = UDP-N-acetyl-3-O-(1-carboxyvinyl)-alpha-D-glucosamine + phosphate [RHEA:18681]
Member: UDP-N-acetylmuramate--L-alanine ligase (EC 6.3.2.8). Genes: murC (SAMN05216522_101489, A0A1H9E1P2)
  UDP-N-acetyl-alpha-D-muramate + L-alanine + ATP = UDP-N-acetyl-alpha-D-muramoyl-L-alanine + ADP + phosphate + H(+) [RHEA:23372]
Member: UDP-N-acetylmuramoyl-L-alanyl-D-glutamate--2,6-diaminopimelate ligase (EC 6.3.2.13). Genes: murE (SAMN05216522_101483, A0A1H9E359)
  UDP-N-acetyl-alpha-D-muramoyl-L-alanyl-D-glutamate + meso-2,6-diaminopimelate + ATP = UDP-N-acetyl-alpha-D-muramoyl-L-alanyl-gamma-D-glutamyl-meso-2,6-diaminopimelate + ADP + phosphate + H(+) [RHEA:23676]
Member: peptidoglycan glycosyltransferase (EC 2.4.99.28). Genes: mtgA (SAMN05216522_10176, A0A1H9CZI8), ftsW (SAMN05216522_101487, A0A1H9E3N1), SAMN05216522_101527 (A0A1H9E4S6), mrdB (SAMN05216522_10426, A0A1H9H0K6), SAMN05216522_11039 (A0A1H9KU59)
  [GlcNAc-(1->4)-Mur2Ac(oyl-L-Ala-gamma-D-Glu-L-Lys-D-Ala-D-Ala)](n)-di-trans,octa-cis-undecaprenyl diphosphate + beta-D-GlcNAc-(1->4)-Mur2Ac(oyl-L-Ala-gamma-D-Glu-L-Lys-D-Ala-D-Ala)-di-trans,octa-cis-undecaprenyl diphosphate = [GlcNAc-(1->4)-Mur2Ac(oyl-L-Ala-gamma-D-Glu-L-Lys-D-Ala-D-Ala)](n+1)-di-trans,octa-cis-undecaprenyl diphosphate + di-trans,octa-cis-undecaprenyl diphosphate + H(+) [RHEA:23708]
Member: UDP-N-acetylmuramoyl-tripeptide--D-alanyl-D-alanine ligase (EC 6.3.2.10). Genes: murF (SAMN05216522_101484, A0A1H9E0W4)
  D-alanyl-D-alanine + UDP-N-acetyl-alpha-D-muramoyl-L-alanyl-gamma-D-glutamyl-meso-2,6-diaminopimelate + ATP = UDP-N-acetyl-alpha-D-muramoyl-L-alanyl-gamma-D-glutamyl-meso-2,6-diaminopimeloyl-D-alanyl-D-alanine + ADP + phosphate + H(+) [RHEA:28374]
Member: phospho-N-acetylmuramoyl-pentapeptide-transferase (EC 2.7.8.13). Genes: mraY (SAMN05216522_101485, A0A1H9E117)
  UDP-N-acetyl-alpha-D-muramoyl-L-alanyl-gamma-D-glutamyl-meso-2,6-diaminopimeloyl-D-alanyl-D-alanine + di-trans,octa-cis-undecaprenyl phosphate = di-trans,octa-cis-undecaprenyl diphospho-N-acetyl-alpha-D-muramoyl-L-alanyl-D-glutamyl-meso-2,6-diaminopimeloyl-D-alanyl-D-alanine + UMP [RHEA:28386]
Member: undecaprenyldiphospho-muramoylpentapeptide beta-N-acetylglucosaminyltransferase (EC 2.4.1.227). Genes: murG (SAMN05216522_101488, A0A1H9E1K0)
  di-trans,octa-cis-undecaprenyl diphospho-N-acetyl-alpha-D-muramoyl-L-alanyl-D-glutamyl-meso-2,6-diaminopimeloyl-D-alanyl-D-alanine + UDP-N-acetyl-alpha-D-glucosamine = di-trans,octa-cis-undecaprenyl diphospho-[N-acetyl-alpha-D-glucosaminyl-(1->4)]-N-acetyl-alpha-D-muramoyl-L-alanyl-D-glutamyl-meso-2,6-diaminopimeloyl-D-alanyl-D-alanine + UDP + H(+) [RHEA:31227]
Other members. Genes: ftsI (SAMN05216522_101482, A0A1H9E186), mrdA (SAMN05216522_102257, A0A1H9FDU6), SAMN05216522_10424 (A0A1H9H0G4), mrdA (SAMN05216522_10427, A0A1H9H0N7), SAMN05216522_104119 (A0A1H9H8N8), SAMN05216522_104139 (A0A1H9HA86), SAMN05216522_104184 (A0A1H9HDS5), SAMN05216522_10530 (A0A1H9HRD8), murJ (SAMN05216522_11268, A0A1H9LTA3), ftsI (SAMN05216522_11515, A0A1H9MEV6), SAMN05216522_11631 (A0A1H9ML02)
